Protein ubiquitination in Cotesia chilonis

Class: Protein modification. Proteins placed by automatic annotation (unreviewed entries).

Other members. Genes: A0A411G6Z7
